Organism: [Clostridium] fimetarium. Proteins placed by automatic annotation (unreviewed entries).

Sub-pathway: AMP from IMP
Step 1 of 2: adenylosuccinate synthase (EC 6.3.4.4). Genes: purA (SAMN05421659_11132, A0A1I0R1V2)
  IMP + L-aspartate + GTP = N(6)-(1,2-dicarboxyethyl)-AMP + GDP + phosphate + 2 H(+) [RHEA:15753]
Step 2 of 2: adenylosuccinate lyase (EC 4.3.2.2). Genes: SAMN05421659_11129 (A0A1I0R1U0)
  (2S)-2-[5-amino-1-(5-phospho-beta-D-ribosyl)imidazole-4-carboxamido]succinate = 5-amino-1-(5-phospho-beta-D-ribosyl)imidazole-4-carboxamide + fumarate [RHEA:23920]
  N(6)-(1,2-dicarboxyethyl)-AMP = fumarate + AMP [RHEA:16853]

Pathway: AMP biosynthesis via de novo pathway (purine metabolism) in [Clostridium] fimetarium.
